176090.4 (emmamglass/ProbioticsAndWomensHealth): Fructose and mannose metabolism
Organism: Streptococcus sinensis
9 reactions and 20 genes.
The model file names no subsystems; reactions are grouped by the subsystem or pathway that their identifiers have in BiGG, VMH, KEGG or MetaCyc, so a group may be only a fragment of its pathway.
Gene identifiers with a prefix, such as smn:SMA_0128, appear to be sequence matches in KEGG and can belong to other species.

reaction | equation | compartment | EC | gene rule | PMID
Protein-N(pai)-phosphohistidine:sugar N(pai)-phosphotransferase | beta-D-Mannose + Protein N-pros-phosphohistidine <=> D-mannose-6-phosphate + Protein histidine | cytosol | 2.7.1.69 | smn:SMA_0128 or soi:I872_00195 or lalw:BTM29_03550 or ssb:SSUBM407_0391 or soi:I872_08485 or slq:M495_21515 or soi:I872_08490 or lzh:D1B17_12095 or soi:I872_00200 or soi:I872_08480 or soi:I872_00205 | -
D-mannose-6-phosphate aldose-ketose-isomerase | D-mannose-6-phosphate <=> 6-O-phosphonato-beta-D-fructofuranose | cytosol | 5.3.1.8 | soi:I872_02390 | -
D-allulose-6-phosphate 3-epimerase | Allulose 6-phosphate <=> 6-O-phosphonato-beta-D-fructofuranose | cytosol | 5.1.3.- | srat:FY406_01715 | -
ATP:D-fructose 6-phosphotransferase | ATP + D-Fructose <=> ADP + H+ + 6-O-phosphonato-beta-D-fructofuranose | cytosol | 2.7.1.1, 2.7.1.4 | soi:I872_08395 | -
Protein-N(pai)-phosphohistidine:sugar N(pai)-phosphotransferase | D-Mannitol + Protein N-pros-phosphohistidine <=> 1-O-phosphonato-D-mannitol + Protein histidine | cytosol | 2.7.1.69 | dat:HRM2_08670 | -
Protein-N(pai)-phosphohistidine:sugar N(pai)-phosphotransferase | D-Fructose + Protein N-pros-phosphohistidine <=> D-fructose-1-phosphate + Protein histidine | cytosol | 2.7.1.69 | soi:I872_05245 or ssa:SSA_0222 | -
D-Fructose 1-phosphate D-glyceraldehyde-3-phosphate-lyase | D-fructose-1-phosphate <=> D-Glyceraldehyde + Glycerone-phosphate | cytosol | 4.1.2.13 | stv:V470_06985 | -
Fructose-1-Phosphate Kinase | ATP + D-fructose-1-phosphate <=> ADP + H+ + D-fructose-1,6-bisphosphate | cytosol | 2.7.1.56 | ssa:SSA_1081 | -
beta-D-Fructan fructohydrolase | Levan + H2O <=> D-Fructose | cytosol | 3.2.1.80 | smu:SMU_78 | -